Organism: Medicago truncatula
Source: MapMan bin assignment (PLAZA 5.0)

Genes assigned to this bin (2):
- Medtr5g035030
- Medtr8g063300

MapMan bin: Protein modification > phosphorylation > TKL protein kinase superfamily > RLCK-VII receptor-like protein kinase families > receptor-like protein kinase (RLCK-VIIb)
Identifier: 18.4.1.37.2
Parent bin: Protein modification > phosphorylation > TKL protein kinase superfamily > RLCK-VII receptor-like protein kinase families
